Organism: Helicobacter mehlei. Proteins placed by automatic annotation (unreviewed entries).

Sub-pathway: 5-aminolevulinate from L-glutamyl-tRNA(Glu)
Step 1 of 2: glutamyl-tRNA reductase (EC 1.2.1.70). Genes: hemA (FNE76_01445, A0A553V314)
  (S)-4-amino-5-oxopentanoate + tRNA(Glu) + NADP(+) = L-glutamyl-tRNA(Glu) + NADPH + H(+) [RHEA:12344]
Step 2 of 2: glutamate-1-semialdehyde 2,1-aminomutase (EC 5.4.3.8). Genes: hemL (FNE76_06485, A0A553UMR2)
  (S)-4-amino-5-oxopentanoate = 5-aminolevulinate [RHEA:14265]

Sub-pathway: coproporphyrinogen-III from 5-aminolevulinate
Step 1 of 4: porphobilinogen synthase (EC 4.2.1.24). Genes: hemB (FNE76_01895, A0A553V180)
  2 5-aminolevulinate = porphobilinogen + 2 H2O + H(+) [RHEA:24064]
Step 2 of 4: hydroxymethylbilane synthase (EC 2.5.1.61). Genes: hemC (FNE76_01430, A0A553V2C9)
  4 porphobilinogen + H2O = hydroxymethylbilane + 4 NH4(+) [RHEA:13185]
Step 4 of 4: uroporphyrinogen decarboxylase (EC 4.1.1.37). Genes: hemE (FNE76_03475, A0A553V021)
  uroporphyrinogen III + 4 H(+) = coproporphyrinogen III + 4 CO2 [RHEA:19865]

Sub-pathway: protoporphyrinogen-IX from coproporphyrinogen-III (AdoMet route)
Step 1 of 1: coproporphyrinogen dehydrogenase (EC 1.3.98.3). Genes: hemN (FNE76_02020, A0A553V1G9)
  coproporphyrinogen III + 2 S-adenosyl-L-methionine = protoporphyrinogen IX + 2 5'-deoxyadenosine + 2 L-methionine + 2 CO2 [RHEA:15425]

Sub-pathway: protoporphyrin-IX from protoporphyrinogen-IX
Step 1 of 1. Genes: hemJ (FNE76_00065, A0A553V345)
  protoporphyrinogen IX + 3 A = protoporphyrin IX + 3 AH2 [RHEA:62000]

Pathway: protoporphyrin-IX biosynthesis (porphyrin-containing compound metabolism) in Helicobacter mehlei.
